Trehalose biosynthesis in Paraburkholderia xenovorans LB400

Class: Glycan biosynthesis. Proteins placed by automatic annotation (unreviewed entries).

Member: alpha,alpha-trehalose-phosphate synthase (UDP-forming) (EC 2.4.1.15). Genes: Bxe_C0845 (Q13GR5), Bxe_A1242 (Q13W28), Bxe_A2256 (Q13YX6), Bxe_A3374 (Q142X8)
  D-glucose 6-phosphate + UDP-alpha-D-glucose = alpha,alpha-trehalose 6-phosphate + UDP + H(+) [RHEA:18889]
Member: trehalose-phosphatase (EC 3.1.3.12). Genes: Bxe_A1241 (Q13W27)
  alpha,alpha-trehalose 6-phosphate + H2O = alpha,alpha-trehalose + phosphate [RHEA:23420]
Other members. Genes: Bxe_B2865 (Q13S09)
